Pathway: Teichoic acid biosynthesis - Euzebya pacifica
KEGG pathway euz00552
Organism: Euzebya pacifica (Prokaryotes > Bacteria > Actinomycetota > Euzebya)
Projected from a reference pathway through KEGG orthologs, so not all of it need apply to this organism.
Class: Metabolism > Glycan biosynthesis and metabolism

Reactions:
  di-trans,poly-cis-Undecaprenyl diphosphate => di-trans,poly-cis-Undecaprenyl phosphate. di-trans,poly-cis-Undecaprenyl diphosphate + H2O <=> di-trans,poly-cis-Undecaprenyl phosphate + Orthophosphate (R05627, EC 3.6.1.27). Catalysed by undecaprenyl-diphosphatase: DVS28_a3996.
  UDP-N-acetyl-D-glucosamine + di-trans,poly-cis-Undecaprenyl phosphate => N-Acetyl-alpha-D-glucosaminyl-diphospho-ditrans,octacis-undecaprenol. UDP-N-acetyl-D-glucosamine + di-trans,poly-cis-Undecaprenyl phosphate <=> N-Acetyl-alpha-D-glucosaminyl-diphospho-ditrans,octacis-undecaprenol + UMP (R12859, EC 2.7.8.33). Catalysed by UDP-GlcNAc:undecaprenyl-phosphate/decaprenyl-phosphate GlcNAc-1-phosphate transferase: DVS28_a1716, DVS28_a3766.
  N-Acetyl-alpha-D-glucosaminyl-diphospho-ditrans,octacis-undecaprenol + UDP-N-acetyl-D-mannosamine => N-Acetyl-beta-D-mannosaminyl-(1->4)-N-acetyl-alpha-D-glucosaminyl-diphospho-ditrans,octacis-undecaprenol. UDP-N-acetyl-D-mannosamine + N-Acetyl-alpha-D-glucosaminyl-diphospho-ditrans,octacis-undecaprenol <=> N-Acetyl-beta-D-mannosaminyl-(1->4)-N-acetyl-alpha-D-glucosaminyl-diphospho-ditrans,octacis-undecaprenol + UDP (R06129, EC 2.4.1.187). Catalysed by N-acetylglucosaminyldiphosphoundecaprenol N-acetyl-beta-D-mannosaminyltransferase: DVS28_a0763.

Other genes on the map:
  DVS28_a0927: Cell envelope-associated transcriptional attenuator LytR-CpsA-Psr, subfamily A1 [K01005; EC 2.7.8.-]
